UDP-alpha-D-xylose biosynthesis in Colletotrichum tanaceti

Class: Nucleotide-sugar biosynthesis. Proteins placed by automatic annotation (unreviewed entries).

Other members. Genes: uxs1 (CTA1_7686, A0A4U6X9Y1)
